Clusters of the STRING functional association network
Organism: Drosophila melanogaster

Mixed, incl. Protein C19orf12, and Leucine rich repeat: CG3740, CG12609, a6, hfw, CG3795
Mostly uncharacterized, incl. Stimuli-sensing channels, and NT-type C2 domain: CG18273, CG5254, CG13933, CG14969, regucalcin, Iris, CG3862, CG8500, CG15098, Pgant1, ClC-b, boca, CG4452, CG34367, CG12947, ITP, CG13760, CG43117, CG32809, Lztr1, CG2277, CG15107, CG4577, CG31324, CG17777, pcx, CG8671, CG7970
Mostly uncharacterized, incl. NT-type C2 domain, and Gluconolactonase activity: CG18273, CG5254, CG13933, CG14969, regucalcin, CG3862, CG15098, Pgant1, ClC-b, boca, CG4452, CG13760, CG32809, Lztr1, CG15107, pcx, CG8671, CG7970
Mixed, incl. Alpha-ketoglutarate transport, and FGFR3 ligand binding and activation: CG18273, CG5254, CG13933, CG15098, Pgant1, CG4452, CG13760, CG32809, pcx, CG7970
Mixed, incl. FGFR3 ligand binding and activation, and SOCS box-like domain superfamily: CG13933, Pgant1, CG4452, pcx, CG7970
Mixed, incl. NT-type C2 domain, and Gluconolactonase activity: regucalcin, CG3862, Lztr1, CG15107, CG8671
Mixed, incl. Regulation of eating behavior, and 5 nucleotidase family: Iris, CG8500, CG34367, CG12947, ITP, CG43117, CG2277, CG4577, CG31324, CG17777
Mixed, incl. Regulation of eating behavior: Iris, ITP, CG43117, CG4577, CG17777
Mixed, incl. GPCR, family 2-like, transmembrane domain, and Phosducin, thioredoxin-like domain: mthl14, mthl10, mthl9, CG15744, CG13449, CG7650, mthl7, mthl6, mthl2, Sccpdh1, Cyp4ac3, ssp3, CG4511, CG4743, CG15556, CG11318, CG15115, Cpr49Ad, att-ORFB, CheA86a, CG33995, Indy-2, mthl15, nab, CG43060, mthl13, CG43448, sr, CG43739, mthl11, Fhos, mthl1, mthl3, mthl5, Tsp42Ed, uzip, CG46306, CG31122
Mixed, incl. GPCR, family 2-like, transmembrane domain, and NGF-stimulated transcription: mthl14, mthl10, mthl9, CG15744, mthl7, mthl6, mthl2, Sccpdh1, Cyp4ac3, CG4511, CG4743, CG15556, CG11318, CG15115, Cpr49Ad, att-ORFB, CheA86a, Indy-2, nab, mthl13, CG43448, sr, CG43739, mthl11, Fhos, mthl1, mthl3, mthl5, Tsp42Ed, CG46306
Mixed, incl. GPCR, family 2-like, transmembrane domain, and Methuselah ectodomain, domain 2: mthl14, mthl10, mthl9, CG15744, mthl7, mthl2, Sccpdh1, Cyp4ac3, CG4511, CG15556, CG11318, Cpr49Ad, att-ORFB, CheA86a, Indy-2, mthl13, CG43448, CG43739, mthl11, mthl1, mthl3, mthl5, Tsp42Ed, CG46306
Mitotic G1/S transition checkpoint signaling, and Protein kinase domain: CG8565, CG9776, Srpk79D, B52, SRPK
Mixed, incl. Methuselah ectodomain, domain 2, and GAIN domain superfamily: mthl14, mthl10, mthl9, CG15744, mthl7, mthl2, CG15556, CG11318, att-ORFB, CheA86a, Indy-2, mthl13, CG43448, CG43739, mthl11, mthl1, mthl5, CG46306
GPCR, family 2, secretin-like, and Methuselah ectodomain, domain 2: mthl14, mthl10, CG15744, mthl7, mthl2, CG15556, CG11318, Indy-2, mthl13, mthl1, mthl5
Methuselah ectodomain, domain 2: mthl14, mthl7, mthl13, mthl1, mthl5
Mixed, incl. Methuselah ectodomain, domain 1: mthl9, CG43448, CG43739, mthl11, CG46306
Mixed, incl. Phosducin, thioredoxin-like domain, and Saccharopine dehydrogenase NADP binding domain: Sccpdh1, Cyp4ac3, CG4511, Cpr49Ad, mthl3, Tsp42Ed
Mixed, incl. NGF-stimulated transcription, and GCR1-cAMP receptor: mthl6, CG4743, CG15115, nab, sr, Fhos
Mixed, incl. GFRP superfamily, and Methuselah N-terminus: ssp3, CG33995, mthl15, CG43060, uzip, CG31122
Mostly uncharacterized, incl. Neuropeptide, and Mitochondrial cytochrome c oxidase assembly: CG30428, CG18135, Nplp3, retinin, Pdh, CG10918, CG15353, CG9098, noc, CG17996, hook, CG30094, Prx2540-1, NfI, peb, CG3558, CG14556, CG10809, Ccdc56, CG13405, Mpcp2, Myo10A, CG11825, mthl8, CG13055, CG9757, Elal, Nplp4, elB, CG10433, CG17982, Nplp2, FBgn0267648, CG46338
Mostly uncharacterized, incl. Mitochondrial cytochrome c oxidase assembly, and RasGEF domain: CG9098, noc, CG17996, hook, CG30094, NfI, peb, CG3558, CG14556, CG10809, Ccdc56, CG11825, CG13055, Elal, elB, CG17982, FBgn0267648, CG46338
Mostly uncharacterized, incl. RasGEF domain, and Hypoxia induced protein, domain: CG9098, noc, CG17996, CG3558, CG10809, Ccdc56, CG11825, CG13055, Elal, elB, CG17982, FBgn0267648
Mixed, incl. Hypoxia induced protein, domain, and Domain of unknown function DUF4797: CG10809, CG11825, CG13055, CG17982, FBgn0267648
Mixed, incl. HOOK, N-terminal, and Regulation of homophilic cell adhesion: hook, CG30094, NfI, peb, CG14556, CG46338
Mixed, incl. Female courtship behavior, and poly(G) binding: sqd, Imp, Hrb27C, shep, Syp
Mixed, incl. Neuropeptide, and Mitochondrial phosphate ion transmembrane transport: CG30428, CG18135, Nplp3, retinin, Pdh, CG10918, CG15353, Prx2540-1, CG13405, Mpcp2, Myo10A, mthl8, CG9757, Nplp4, CG10433, Nplp2
Mixed, incl. Domain in Myosin and Kinesin Tails, and 1-Cys peroxiredoxin: CG18135, CG10918, Prx2540-1, Myo10A, CG9757, CG10433
Structural constituent of eye lens, and Neuropeptide: Nplp3, retinin, Pdh, CG15353, Nplp4, Nplp2
Mostly uncharacterized, incl. Ovo-like, and E3 ubiquitin-protein ligase UBR1-like: CG11382, hng3, lcs, CG11226, CG33109, CG6280, sha, tal-AA, tal-1A, tal-2A, tal-3A, ovo, CG34212, CG14395, Ubr3, CG16826, whe, CG11498
Mixed, incl. Ovo-like, and E3 ubiquitin-protein ligase UBR1-like: tal-AA, tal-1A, tal-2A, tal-3A, ovo, Ubr3
Uncharacterized: lcs, CG33109, CG34212, CG16826, whe
Mostly uncharacterized, incl. Protein of unknown function DUF733, and Gastrulation: CG14427, CG3663, CG8960, CG13711, CG13712, CG13000, bnb, CG6885, CG7271, Nrt, Z600, Tom, BobA, CG13465, SNCF, Ilp4, CG15382, CG18269, CG14915, CG14937, rho-6, Ama, CG12420, Dtg, CG14317, CG31253, bnk, CG13427, link, CG2915, CG34214, CG34266, CG14014, halo, nullo, KP78b, Sr-CII, Esp, bru2, VepD, Ptr, sala, CG43394, CG43725, trn, CG8003, Bacc, CG4440, CG8654, HmgZ, CG10035, Sry-alpha
Mostly uncharacterized, incl. Protein of unknown function DUF733, and Sensory organ precursor cell fate determination: CG14427, CG8960, CG13711, CG13712, CG13000, CG6885, CG7271, Z600, Tom, BobA, CG13465, SNCF, Ilp4, CG15382, CG14915, CG14937, CG12420, CG14317, CG31253, bnk, CG13427, link, CG2915, CG34214, CG34266, halo, nullo, KP78b, Sr-CII, Esp, VepD, Ptr, sala, CG43394, CG43725, trn, CG8003, CG4440, CG8654, CG10035, Sry-alpha
Mostly uncharacterized, incl. Protein of unknown function DUF733, and Sensory organ precursor cell fate determination: CG14427, CG8960, CG6885, Tom, BobA, CG13465, SNCF, Ilp4, CG15382, CG14937, CG12420, CG31253, CG13427, link, CG2915, halo, KP78b, Sr-CII, Esp, VepD, Ptr, sala, CG43394, trn, CG8003, CG4440, CG8654, CG10035
Mixed, incl. Protein of unknown function DUF733, and Sensory organ precursor cell fate determination: CG14427, CG8960, CG6885, Tom, BobA, CG13465, SNCF, Ilp4, CG15382, CG14937, CG12420, CG13427, link, halo, KP78b, Sr-CII, Ptr, sala, CG4440, CG10035
Mixed, incl. Domain in meprin, A5, receptor protein tyrosine phosphatase mu (and others), and Relaxin receptors: CG8960, Ilp4, CG13427, link, KP78b, Sr-CII, Ptr, sala, CG4440, CG10035
Mixed, incl. Domain in meprin, A5, receptor protein tyrosine phosphatase mu (and others), and Gastrulation: CG13427, link, Sr-CII, CG4440, CG10035
Splicing factor ELAV/Hu, and NLS-binding and DNA-binding and dimerisation domains of Nrf1: Set, Mapmodulin, fne, elav, ewg
Mixed, incl. Protein of unknown function DUF733: CG14427, CG6885, SNCF, CG12420, halo
Mixed, incl. STAS domain superfamily, and p75NTR regulates axonogenesis: CG31253, Esp, VepD, CG43394, trn, CG8654
